Organism: Trifolium pratense
Source: MapMan bin assignment (PLAZA 5.0)

Genes assigned to this bin (1):
- TPR.G38232

MapMan bin: Multi-process regulation > phosphatidylinositol and inositol phosphate system > biosynthesis > phosphatidylinositol kinase activities > phosphatidylinositol 4-kinase activities > phosphatidylinositol 4-kinase (PI4K-alpha)
Identifier: 27.5.1.4.2.1
Parent bin: Multi-process regulation > phosphatidylinositol and inositol phosphate system > biosynthesis > phosphatidylinositol kinase activities > phosphatidylinositol 4-kinase activities
